MapMan bin: Carbohydrate metabolism > plastidial glycolysis > enolase
Species: Sorghum bicolor
Database: MapMan bin assignment (PLAZA 5.0)
Identifier: 3.12.7
Parent bin: Carbohydrate metabolism > plastidial glycolysis

Genes assigned to this bin (1):
- LOC8065383 (enolase 1, chloroplastic)
